Organism: Streptomyces fungicidicus. Proteins placed by automatic annotation (unreviewed entries).

Member: 5-amino-6-(D-ribitylamino)uracil--L-tyrosine 4-hydroxyphenyl transferase (EC 2.5.1.147); 7,8-didemethyl-8-hydroxy-5-deazariboflavin synthase (EC 4.3.1.32). Genes: fbiC (CNQ36_15020, A0A494V173)
  5-amino-6-(D-ribitylamino)uracil + L-tyrosine + S-adenosyl-L-methionine = 5-amino-5-(4-hydroxybenzyl)-6-(D-ribitylimino)-5,6-dihydrouracil + 2-iminoacetate + 5'-deoxyadenosine + L-methionine + H(+) [RHEA:55200]
  5-amino-5-(4-hydroxybenzyl)-6-(D-ribitylimino)-5,6-dihydrouracil + S-adenosyl-L-methionine = 7,8-didemethyl-8-hydroxy-5-deazariboflavin + 5'-deoxyadenosine + L-methionine + NH4(+) + H(+) [RHEA:55204]

Pathway: coenzyme F0 biosynthesis (cofactor biosynthesis) in Streptomyces fungicidicus.
